GTP-binding protein Rheb (Rheb, UniProt Q921J2)

Organism: Mus musculus

Function
Activates the protein kinase activity of mTORC1, and thereby plays a role in the regulation of apoptosis. Stimulates the phosphorylation of S6K1 and EIF4EBP1 through activation of mTORC1 signaling. Has low intrinsic GTPase activity.